A KEGG organism pathway
Organism: Macaca nemestrina (pig-tailed macaque) (Eukaryotes > Animals > Mammals > Primates)
Projected from a reference pathway through KEGG orthologs, so not all of it need apply to this organism.

Interactions and regulation (reference wiring, genes placed by orthology)
- Cholic acid/Chenodeoxycholate/Taurocholate binds NR1H4.
- NR1H4 binds RXRA.
- NR1H4 induces expression of NR0B2, ABCB11 and ABCC2.
- NR0B2 represses expression of CYP7A1, SLCO1A2 group (SLCO1A2, SLCO1B1, SLCO1B7, SLCO1B3) and SLC10A1.
- NR1H4 induces expression of ABCB4 and the complex of SLC51A + SLC51B.
- SCT activates SCTR.
- SCTR activates 105470577 [GNAS]/105470579 [GNAS].
- 105470577 [GNAS]/105470579 [GNAS] activates ADCY1 group (ADCY1, ADCY2, ADCY3, ADCY4, ADCY5, ADCY6, ADCY7, ADCY8, ADCY9).
- ADCY1 group activates 3',5'-Cyclic AMP.
- 3',5'-Cyclic AMP activates PRKACB/PRKACG/PRKACA.
- PRKACB/PRKACG/PRKACA activates CFTR.

Genes
- HMGCR (105475132): 3-hydroxy-3-methylglutaryl-Coenzyme A reductase [K00021; EC 1.1.1.34]
- CYP7A1 (105482250): cholesterol 7-alpha-monooxygenase [K00489; EC 1.14.14.23]
- BAAT (105480981): bile acid-CoA:amino acid N-acyltransferase [K00659; EC 2.3.1.65, 3.1.2.27, 3.1.2.2]
- 105463617: UDP-glucuronosyltransferase 2B20 [K00699; EC 2.4.1.17]
- 105463619: UDP-glucuronosyltransferase 2B18 [K00699; EC 2.4.1.17]
- 105463620: UDP-glucuronosyltransferase 2B9 [K00699; EC 2.4.1.17]
- 105473885: UDP-glucuronosyltransferase 1-3-like [K00699; EC 2.4.1.17]
- 105473888: UDP-glucuronosyltransferase 1-1 isoform X1 [K00699; EC 2.4.1.17]
- 105473890: UDP-glucuronosyltransferase 1-7-like [K00699; EC 2.4.1.17]
- 105477357: UDP-glucuronosyltransferase 2A1 isoform X1 [K00699; EC 2.4.1.17]
- 105477362: UDP-glucuronosyltransferase 2B30 isoform X2 [K00699; EC 2.4.1.17]
- 105477363: UDP-glucuronosyltransferase 2B19 [K00699; EC 2.4.1.17]
- UGT2A3 (105477364): UDP-glucuronosyltransferase 2A3 [K00699; EC 2.4.1.17]
- 105477366: UDP-glucuronosyltransferase 2B23 isoform X1 [K00699; EC 2.4.1.17]
- 112425211: UDP-glucuronosyltransferase 1-9-like [K00699; EC 2.4.1.17]
- EPHX1 (105478502): epoxide hydrolase 1 [K01253; EC 3.3.2.9]
- FXYD2 (105476427): sodium/potassium-transporting ATPase subunit gamma isoform X1 [K01538]
- ATP1A1 (105479125): sodium/potassium-transporting ATPase subunit alpha-1 isoform X1 [K01539; EC 7.2.2.13]
- ATP1A3 (105495619): sodium/potassium-transporting ATPase subunit alpha-3 [K01539; EC 7.2.2.13]
- ATP1A2 (105498164): sodium/potassium-transporting ATPase subunit alpha-2 [K01539; EC 7.2.2.13]
- ATP1A4 (105498166): sodium/potassium-transporting ATPase subunit alpha-4 [K01539; EC 7.2.2.13]
- ATP1B4 (105468413): protein ATP1B4 isoform X1 [K01540]
- ATP1B3 (105469989): sodium/potassium-transporting ATPase subunit beta-3 isoform X1 [K01540]
- ATP1B2 (105473682): sodium/potassium-transporting ATPase subunit beta-2 [K01540]
- ATP1B1 (105493025): sodium/potassium-transporting ATPase subunit beta-1 [K01540]
- SLCO1A2 (105469869): solute carrier organic anion transporter family member 1A2 isoform X1 [K03460]
- PRKACB (105482741): cAMP-dependent protein kinase catalytic subunit beta isoform X1 [K04345; EC 2.7.11.11]
- PRKACG (105491778): cAMP-dependent protein kinase catalytic subunit gamma [K04345; EC 2.7.11.11]
- PRKACA (105498103): cAMP-dependent protein kinase catalytic subunit alpha isoform X1 [K04345; EC 2.7.11.11]
- SCTR (105492638): secretin receptor [K04588]
- 105470577: guanine nucleotide-binding protein G(s) subunit alpha isoforms XLas isoform X1 [K04632]
- 105470579: neuroendocrine secretory protein 55 [K04632]
- KCNN2 (105499979): potassium intermediate/small conductance calcium-activated channel subfamily N member 2 [K04943]
- CFTR (105475504): cystic fibrosis transmembrane conductance regulator isoform X1 [K05031; EC 5.6.1.6]
- SLCO1B1 (105469870): solute carrier organic anion transporter family member 1B1 [K05043]
- SLCO1B7 (105469871): putative solute carrier organic anion transporter family member 1B7 [K05043]
- SLCO1B3 (105481244): solute carrier organic anion transporter family member 1B3 [K05043]
- SCT (105494143): secretin [K05263]
- ABCB1 (105475450): multidrug resistance protein 1 [K05658; EC 7.6.2.2]
- ABCB4 (105475442): phosphatidylcholine translocator ABCB4 isoform X1 [K05659; EC 7.6.2.2]
- ABCB11 (105483284): bile salt export pump isoform X1 [K05664]
- ABCC2 (105478408): canalicular multispecific organic anion transporter 1 [K05666]
- ABCC3 (105472391): canalicular multispecific organic anion transporter 2 [K05667]
- ABCC4 (105477329): multidrug resistance-associated protein 4 isoform X1 [K05673]
- ABCG2 (105479643): ATP-binding cassette sub-family G member 2 [K05681]
- ABCG5 (105464937): ATP-binding cassette sub-family G member 5 isoform X1 [K05683]
- ABCG8 (105464936): ATP-binding cassette sub-family G member 8 isoform X1 [K05684]
- SLC9A1 (105494527): LOW QUALITY PROTEIN: sodium/hydrogen exchanger 1 [K05742]
- SLC2A1 (105494864): solute carrier family 2, facilitated glucose transporter member 1 [K07299]
- ADCY1 (105494232): adenylate cyclase type 1 [K08041; EC 4.6.1.1]
- ADCY2 (105489474): adenylate cyclase type 2 [K08042; EC 4.6.1.1]
- ADCY3 (105479810): adenylate cyclase type 3 isoform X1 [K08043; EC 4.6.1.1]
- ADCY4 (105477872): adenylate cyclase type 4 isoform X1 [K08044; EC 4.6.1.1]
- ADCY5 (105470270): adenylate cyclase type 5 [K08045; EC 4.6.1.1]
- ADCY6 (105492900): adenylate cyclase type 6 [K08046; EC 4.6.1.1]
- ADCY7 (105492251): adenylate cyclase type 7 [K08047; EC 4.6.1.1]
- ADCY8 (105492815): adenylate cyclase type 8 isoform X1 [K08048; EC 4.6.1.1]
- ADCY9 (105467851): adenylate cyclase type 9 isoform X1 [K08049; EC 4.6.1.1]
- SLC22A1 (105492009): solute carrier family 22 member 1 isoform X1 [K08198]
- SLC22A7 (105489571): solute carrier family 22 member 7 isoform X1 [K08204]
- SLC22A8 (105469475): solute carrier family 22 member 8 [K08205]
- RXRA (105471885): retinoic acid receptor RXR-alpha isoform X1 [K08524]
- NR1H4 (105493847): farnesoid X receptor [K08537]
- NR0B2 (105494519): nuclear receptor subfamily 0 group B member 2 [K08563]
- SLC27A5 (105488041): bile acyl-CoA synthetase isoform X1 [K08748; EC 6.2.1.7]
- AQP1 (105475816): aquaporin-1 isoform X1 [K09864]
- AQP4 (105465457): aquaporin-4 [K09866]
- AQP8 (105485040): aquaporin-8 [K09869]
- AQP9 (105489624): aquaporin-9 isoform X1 [K09877]
- SULT2A1 (105478620): bile salt sulfotransferase [K11822; EC 2.8.2.14]
- SLC9A3 (105483376): sodium/hydrogen exchanger 3-like [K12040]
- LDLR (105486920): low-density lipoprotein receptor [K12473]
- SLC4A4 (105477324): electrogenic sodium bicarbonate cotransporter 1 isoform X1 [K13575]
- SLC4A2 (105474906): anion exchange protein 2 [K13855]
- SLC4A5 (105465287): electrogenic sodium bicarbonate cotransporter 4 isoform X1 [K13857]
- SCARB1 (105493629): scavenger receptor class B member 1 isoform X2 [K13885]
- SLC5A1 (105487190): sodium/glucose cotransporter 1 [K14158]
- SLC10A1 (105472907): sodium/bile acid cotransporter [K14341]
- SLC10A2 (105485354): ileal sodium/bile acid cotransporter [K14342]
- NCEH1 (105465631): LOW QUALITY PROTEIN: neutral cholesterol ester hydrolase 1 [K14349; EC 3.1.1.-]
- SLC51A (105470770): organic solute transporter subunit alpha [K14360]
- SLC51B (105488498): organic solute transporter subunit beta isoform X1 [K14361]
- CYP3A4 (105497389): cytochrome P450 3A8 [K17689; EC 1.14.13.32, 1.14.14.55, 1.14.14.56, 1.14.14.57, 1.14.14.73, 1.14.14.-]
- CA2 (105477141): carbonic anhydrase 2 [K18245; EC 4.2.1.1]

This pathway is Bile secretion - Macaca nemestrina (pig-tailed macaque).
KEGG pathway mni04976
Class: Organismal Systems > Digestive system
